AMP biosynthesis via salvage pathway in Sinosuthora webbiana

Class: Purine metabolism. Proteins placed by automatic annotation (unreviewed entries).

Sub-pathway: AMP from adenine
Step 1 of 1: adenine phosphoribosyltransferase (EC 2.4.2.7). Genes: Aprt (SINWEB_R03646, A0A7K4UTJ1)
  AMP + diphosphate = 5-phospho-alpha-D-ribose 1-diphosphate + adenine [RHEA:16609]

Sub-pathway: AMP from adenosine
Step 1 of 1: adenosine kinase (EC 2.7.1.20). Genes: Adk (SINWEB_R10798, A0A7K4TR44)
  adenosine + ATP = AMP + ADP + H(+) [RHEA:20824]
